Carbon fixation in photosynthetic organisms - Paradevosia tibetensis
KEGG pathway yti00710
Organism: Paradevosia tibetensis (Prokaryotes > Bacteria > Alphaproteobacteria > Paradevosia)
The steps and any description are KEGG's general ones. This genome's genes are matched to them by orthology.
Class: Metabolism > Energy metabolism

[Reductive pentose phosphate cycle (Calvin cycle) (module M00165, complete in this genome)]
1. CO2 + D-Ribulose 1,5-bisphosphate => 3-Phospho-D-glycerate. D-Ribulose 1,5-bisphosphate + CO2 + H2O <=> 2 3-Phospho-D-glycerate (R00024, EC 4.1.1.39). Catalysed by ribulose-bisphosphate carboxylase large chain: FNA67_07075; ribulose-bisphosphate carboxylase small chain: FNA67_07080.
2. 3-Phospho-D-glycerate => 3-Phospho-D-glyceroyl phosphate. ATP + 3-Phospho-D-glycerate <=> ADP + 3-Phospho-D-glyceroyl phosphate (R01512, EC 2.7.2.3). Catalysed by phosphoglycerate kinase: FNA67_07065, FNA67_18035.
3. 3-Phospho-D-glyceroyl phosphate => D-Glyceraldehyde 3-phosphate. D-Glyceraldehyde 3-phosphate + Orthophosphate + NAD+ <=> 3-Phospho-D-glyceroyl phosphate + NADH + H+ (R01061, EC 1.2.1.12). Catalysed by glyceraldehyde 3-phosphate dehydrogenase (phosphorylating): gap (FNA67_18025).
4. D-Glyceraldehyde 3-phosphate <=> Glycerone phosphate (R01015, EC 5.3.1.1). Catalysed by triosephosphate isomerase (TIM): FNA67_10210.
5. D-Glyceraldehyde 3-phosphate + Glycerone phosphate => D-Fructose 1,6-bisphosphate. D-Fructose 1,6-bisphosphate <=> Glycerone phosphate + D-Glyceraldehyde 3-phosphate (R01068, EC 4.1.2.13). Catalysed by fructose-bisphosphate aldolase, class I: FNA67_18040; fructose-bisphosphate aldolase, class II: fba (FNA67_07070); fructose-bisphosphate aldolase, class I: FNA67_12330.
6. D-Fructose 1,6-bisphosphate => D-Fructose 6-phosphate. D-Fructose 1,6-bisphosphate + H2O <=> D-Fructose 6-phosphate + Orthophosphate (R00762, EC 3.1.3.11). Catalysed by fructose-1,6-bisphosphatase I: FNA67_07055; fructose-1,6-bisphosphatase II / sedoheptulose-1,7-bisphosphatase: glpX (FNA67_09870).
7. D-Fructose 6-phosphate + D-Glyceraldehyde 3-phosphate <=> D-Erythrose 4-phosphate + D-Xylulose 5-phosphate (R01067, EC 2.2.1.1). Catalysed by transketolase: tkt (FNA67_18020).
8. D-Erythrose 4-phosphate + Glycerone phosphate => Sedoheptulose 1,7-bisphosphate. Sedoheptulose 1,7-bisphosphate <=> Glycerone phosphate + D-Erythrose 4-phosphate (R01829, EC 4.1.2.13). Catalysed by fructose-bisphosphate aldolase, class I: FNA67_18040; fructose-bisphosphate aldolase, class II: fba; fructose-bisphosphate aldolase, class I: FNA67_12330.
9. From the product of step 7: D-Erythrose 4-phosphate + D-Fructose 6-phosphate => Sedoheptulose 7-phosphate + D-Glyceraldehyde 3-phosphate. Sedoheptulose 7-phosphate + D-Glyceraldehyde 3-phosphate <=> D-Erythrose 4-phosphate + D-Fructose 6-phosphate (R08575, EC 2.2.1.2). Catalysed by transaldolase: fsa (FNA67_04550).
10. From the product of step 8: Sedoheptulose 1,7-bisphosphate => Sedoheptulose 7-phosphate. Sedoheptulose 1,7-bisphosphate + H2O <=> Sedoheptulose 7-phosphate + Orthophosphate (R01845, EC 3.1.3.11, 3.1.3.37). Catalysed by fructose-1,6-bisphosphatase II / sedoheptulose-1,7-bisphosphatase: glpX.
11. Sedoheptulose 7-phosphate + D-Glyceraldehyde 3-phosphate <=> D-Ribose 5-phosphate + D-Xylulose 5-phosphate (R01641, EC 2.2.1.1). Catalysed by transketolase: tkt.
12. D-Ribose 5-phosphate <=> D-Ribulose 5-phosphate (R01056, EC 5.3.1.6). Catalysed by ribose 5-phosphate isomerase A: rpiA (FNA67_06855).
13. From the product of step 11: D-Xylulose 5-phosphate => D-Ribulose 5-phosphate. D-Ribulose 5-phosphate <=> D-Xylulose 5-phosphate (R01529, EC 5.1.3.1). Catalysed by ribulose-phosphate 3-epimerase: FNA67_07090, FNA67_13810.
14. D-Ribulose 5-phosphate => D-Ribulose 1,5-bisphosphate. ATP + D-Ribulose 5-phosphate <=> ADP + D-Ribulose 1,5-bisphosphate (R01523, EC 2.7.1.19). Catalysed by phosphoribulokinase: FNA67_07060.

[CAM (Crassulacean acid metabolism), light (module M00169, complete in this genome)]
1. (S)-Malate <=> Pyruvate + CO2. (S)-Malate + NADP+ <=> Pyruvate + CO2 + NADPH + H+ (R00216, EC 1.1.1.40). Catalysed by malate dehydrogenase (oxaloacetate-decarboxylating)(NADP+): FNA67_12780.
2. Pyruvate => Phosphoenolpyruvate. ATP + Pyruvate + Orthophosphate <=> AMP + Phosphoenolpyruvate + Diphosphate (R00206, EC 2.7.9.1). Catalysed by pyruvate, orthophosphate dikinase: FNA67_05470.

[Further reactions]
- Oxaloacetate => (S)-Malate. (S)-Malate + NAD+ <=> Oxaloacetate + NADH + H+ (R00342, EC 1.1.1.37). Catalysed by malate dehydrogenase: mdh (FNA67_20720).
- Oxaloacetate => Phosphoenolpyruvate. ATP + Oxaloacetate <=> ADP + Phosphoenolpyruvate + CO2 (R00341, EC 4.1.1.49). Catalysed by phosphoenolpyruvate carboxykinase (ATP): FNA67_01485.

[Compounds on the reference map, across all species]
H2O; CO2; Pyruvate; Oxaloacetate; L-Alanine; L-Aspartate; Phosphoenolpyruvate; D-Fructose 6-phosphate; Glycerone phosphate; D-Ribose 5-phosphate; D-Glyceraldehyde 3-phosphate; (S)-Malate; 3-Phospho-D-glycerate; D-Ribulose 5-phosphate; D-Xylulose 5-phosphate; 3-Phospho-D-glyceroyl phosphate; D-Erythrose 4-phosphate; D-Fructose 1,6-bisphosphate; Sedoheptulose 1,7-bisphosphate; D-Ribulose 1,5-bisphosphate; Sedoheptulose 7-phosphate

[Modules complete in this genome]
- Reductive pentose phosphate cycle (Calvin cycle) (M00165)
- CAM (Crassulacean acid metabolism), light (M00169)

[Related pathways]
- Glycolysis / Gluconeogenesis; Phenylalanine, tyrosine and tryptophan biosynthesis; Glyoxylate and dicarboxylate metabolism; Other carbon fixation pathways
